Pathway: Polyketide sugar unit biosynthesis - Actinomyces sp. Chiba101
KEGG pathway actc00523
Organism: Actinomyces sp. Chiba101 (Prokaryotes > Bacteria > Actinomycetota > Actinomyces)
Derived from the reference map by orthology, which does not show that the pathway is active here.
Class: Metabolism > Metabolism of terpenoids and polyketides

[dTDP-L-Rha biosynthesis, Glc-1P => dTDP-L-Rha (module M00793, complete in this genome)]
(1) D-Glucose 1-phosphate => dTDP-glucose. dTTP + D-Glucose 1-phosphate <=> Diphosphate + dTDP-glucose (R02328, EC 2.7.7.24). Catalysed by glucose-1-phosphate thymidylyltransferase: CHIBA101_1944.
(2) dTDP-glucose => dTDP-4-oxo-6-deoxy-D-glucose. dTDP-glucose <=> dTDP-4-oxo-6-deoxy-D-glucose + H2O (R06513, EC 4.2.1.46). Catalysed by dTDP-glucose 4,6-dehydratase: CHIBA101_1972.
(3) dTDP-4-oxo-6-deoxy-D-glucose <=> dTDP-4-dehydro-beta-L-rhamnose (R06514, EC 5.1.3.13). Catalysed by dTDP-4-dehydrorhamnose 3,5-epimerase/reductase: CHIBA101_1963.
(4) dTDP-4-dehydro-beta-L-rhamnose => dTDP-L-rhamnose. dTDP-L-rhamnose + NADP+ <=> dTDP-4-dehydro-beta-L-rhamnose + NADPH + H+ (R02777, EC 1.1.1.133). Catalysed by dTDP-4-dehydrorhamnose 3,5-epimerase/reductase: CHIBA101_1963.

[Modules complete in this genome]
  dTDP-L-Rha biosynthesis, Glc-1P => dTDP-L-Rha (M00793)
